N(7)-methylguanine-tRNA biosynthesis in Brochothrix campestris FSL F6-1037

Class: tRNA modification. Proteins placed by automatic annotation (unreviewed entries).

Member: tRNA (guanine(46)-N(7))-methyltransferase (EC 2.1.1.33). Genes: trmB (BCAMP_04637, W7CY20)
  guanosine(46) in tRNA + S-adenosyl-L-methionine = N(7)-methylguanosine(46) in tRNA + S-adenosyl-L-homocysteine [RHEA:42708]
